Phospholipid metabolism in Streptococcus halitosis

Class: Lipid metabolism. Proteins placed by automatic annotation (unreviewed entries).

Member: acyl phosphate:glycerol-3-phosphate acyltransferase (EC 2.3.1.275). Genes: plsY (DB729_004905, A0A3R8LT22)
  an acyl phosphate + sn-glycerol 3-phosphate = a 1-acyl-sn-glycero-3-phosphate + phosphate [RHEA:34075]
Member: phosphate acyltransferase (EC 2.3.1.274). Genes: plsX (DB729_008110, A0A426FUE9)
  a fatty acyl-[ACP] + phosphate = an acyl phosphate + holo-[ACP] [RHEA:42292]
